# Lipid metabolism > phytosterol biosynthesis > phytosterol esterification > acyl-CoA:cholesterol acyltransferase

Organism: Micromonas commoda
Source: MapMan bin assignment (PLAZA 5.0)

Genes assigned to this bin (1):
- MCO14G043

Identifier: 5.5.4.2
Parent bin: Lipid metabolism > phytosterol biosynthesis > phytosterol esterification
